Pathway: Lipoic acid metabolism - Haemophilus parainfluenzae
KEGG pathway hpr00785
Organism: Haemophilus parainfluenzae (Prokaryotes > Bacteria > other Gammaproteobacteria > Haemophilus)
The steps and any description are KEGG's general ones. This genome's genes are matched to them by orthology.
Class: Metabolism > Metabolism of cofactors and vitamins

Pyruvate oxidation, pyruvate => acetyl-CoA (module M00307, complete in this genome):
Step 1: Pyruvate + Thiamin diphosphate => 2-(alpha-Hydroxyethyl)thiamine diphosphate. Pyruvate + Thiamin diphosphate <=> 2-(alpha-Hydroxyethyl)thiamine diphosphate + CO2 (R00014, EC 1.2.4.1). Catalysed by pyruvate dehydrogenase E1 component: PARA_19380.
Step 2: 2-(alpha-Hydroxyethyl)thiamine diphosphate + Enzyme N6-(lipoyl)lysine <=> [Dihydrolipoyllysine-residue acetyltransferase] S-acetyldihydrolipoyllysine + Thiamin diphosphate (R03270, EC 1.2.4.1). Catalysed by pyruvate dehydrogenase E1 component: PARA_19380.
Step 3: [Dihydrolipoyllysine-residue acetyltransferase] S-acetyldihydrolipoyllysine => Acetyl-CoA + Enzyme N6-(dihydrolipoyl)lysine. Acetyl-CoA + Enzyme N6-(dihydrolipoyl)lysine <=> CoA + [Dihydrolipoyllysine-residue acetyltransferase] S-acetyldihydrolipoyllysine (R02569, EC 2.3.1.12). Catalysed by pyruvate dehydrogenase E2 component (dihydrolipoyllysine-residue acetyltransferase): PARA_19370.
Alternative to steps 1-3: Pyruvate => Acetyl-CoA. Pyruvate + CoA + NAD+ <=> Acetyl-CoA + CO2 + NADH + H+ (R00209, EC 1.2.1.104). Catalysed by pyruvate dehydrogenase E1 component: PARA_19380; dihydrolipoyl dehydrogenase: PARA_19360; pyruvate dehydrogenase E2 component (dihydrolipoyllysine-residue acetyltransferase): PARA_19370.
Step 4: Enzyme N6-(dihydrolipoyl)lysine <=> Enzyme N6-(lipoyl)lysine. Enzyme N6-(dihydrolipoyl)lysine + NAD+ <=> Enzyme N6-(lipoyl)lysine + NADH + H+ (R07618, EC 1.8.1.4). Catalysed by dihydrolipoyl dehydrogenase: PARA_19360.

Lipoic acid biosynthesis, plants and bacteria, octanoyl-ACP => dihydrolipoyl-E2/H (module M00881, complete in this genome):
Step 1: Octanoyl-[acp] => [Lipoyl-carrier protein E2]-N6-octanoyl-L-lysine. Octanoyl-[acp] + Lipoyl-carrier protein E2 <=> [Lipoyl-carrier protein E2]-N6-octanoyl-L-lysine + Acyl-carrier protein (R12427, EC 2.3.1.181). Catalysed by lipoyl(octanoyl) transferase: PARA_01280.
Step 2: [Lipoyl-carrier protein E2]-N6-octanoyl-L-lysine => Enzyme N6-(dihydrolipoyl)lysine. [Lipoyl-carrier protein E2]-N6-octanoyl-L-lysine + [Fe-S] cluster scaffold protein carrying a [4Fe-4S]2+ cluster + 2 S-Adenosyl-L-methionine + 2 Reduced [2Fe-2S] ferredoxin + 8 H+ <=> Enzyme N6-(dihydrolipoyl)lysine + [Fe-S] cluster scaffold protein + 2 Hydrogen sulfide + 4 Fe2+ + 2 L-Methionine + 2 5'-Deoxyadenosine + 2 Oxidized [2Fe-2S] ferredoxin (R12423, EC 2.8.1.8). Catalysed by lipoyl synthase: PARA_01290.
Step 3: From the substrate of step 1: Octanoyl-[acp] => [Glycine cleavage system H]-N6-octanoyl-L-lysine. Octanoyl-[acp] + Glycine cleavage system H <=> [Glycine cleavage system H]-N6-octanoyl-L-lysine + Acyl-carrier protein (R12428, EC 2.3.1.181). Catalysed by lipoyl(octanoyl) transferase: PARA_01280.
Step 4: [Glycine cleavage system H]-N6-octanoyl-L-lysine => Dihydrolipoylprotein. [Glycine cleavage system H]-N6-octanoyl-L-lysine + [Fe-S] cluster scaffold protein carrying a [4Fe-4S]2+ cluster + 2 S-Adenosyl-L-methionine + 2 Reduced [2Fe-2S] ferredoxin + 8 H+ <=> Dihydrolipoylprotein + [Fe-S] cluster scaffold protein + 2 Hydrogen sulfide + 4 Fe2+ + 2 L-Methionine + 2 5'-Deoxyadenosine + 2 Oxidized [2Fe-2S] ferredoxin (R12424, EC 2.8.1.8). Catalysed by lipoyl synthase: PARA_01290.

Further reactions:
Dihydrolipoylprotein <=> Lipoylprotein. Dihydrolipoylprotein + NAD+ <=> Lipoylprotein + NADH + H+ (R03815, EC 1.8.1.4). Catalysed by dihydrolipoyl dehydrogenase: PARA_19360.
2-Oxoglutarate + Thiamin diphosphate => 3-Carboxy-1-hydroxypropyl-ThPP. 2-Oxoglutarate + Thiamin diphosphate <=> 3-Carboxy-1-hydroxypropyl-ThPP + CO2 (R00621, EC 1.2.4.2). Catalysed by 2-oxoglutarate dehydrogenase E1 component: PARA_15260.
3-Carboxy-1-hydroxypropyl-ThPP + Enzyme N6-(lipoyl)lysine <=> [Dihydrolipoyllysine-residue succinyltransferase] S-succinyldihydrolipoyllysine + Thiamin diphosphate (R03316, EC 1.2.4.2). Catalysed by 2-oxoglutarate dehydrogenase E1 component: PARA_15260.
[Dihydrolipoyllysine-residue succinyltransferase] S-glutaryldihydrolipoyllysine => Enzyme N6-(dihydrolipoyl)lysine + Glutaryl-CoA. Glutaryl-CoA + Enzyme N6-(dihydrolipoyl)lysine <=> CoA + [Dihydrolipoyllysine-residue succinyltransferase] S-glutaryldihydrolipoyllysine (R02571, EC 2.3.1.61). Catalysed by 2-oxoglutarate dehydrogenase E2 component (dihydrolipoamide succinyltransferase): PARA_15270.
[Dihydrolipoyllysine-residue succinyltransferase] S-succinyldihydrolipoyllysine => Succinyl-CoA + Enzyme N6-(dihydrolipoyl)lysine. Succinyl-CoA + Enzyme N6-(dihydrolipoyl)lysine <=> CoA + [Dihydrolipoyllysine-residue succinyltransferase] S-succinyldihydrolipoyllysine (R02570, EC 2.3.1.61). Catalysed by 2-oxoglutarate dehydrogenase E2 component (dihydrolipoamide succinyltransferase): PARA_15270.

Modules complete in this genome:
Pyruvate oxidation, pyruvate => acetyl-CoA (M00307)
Lipoic acid biosynthesis, plants and bacteria, octanoyl-ACP => dihydrolipoyl-E2/H (M00881)
